# Klebsiella ornithinolytica WP3-W18-ESBL-06

Carbohydrate-active enzymes of this genome, by CAZy family (locus or protein name [GenBank protein]).
Taxonomy ID: 54291
Lineage: cellular organisms; Bacteria; Pseudomonadati; Pseudomonadota; Gammaproteobacteria; Enterobacterales; Enterobacteriaceae; Klebsiella
Glycoside Hydrolases (GH) in 48 proteins; GlycosylTransferases (GT) in 24 proteins; Polysaccharide Lyases (PL) in 5 proteins; Carbohydrate Esterases (CE) in 2 proteins; Carbohydrate-Binding Modules (CBM) in 11 proteins

GH1 (1): WP3W18E06_16370 [BBQ88509.1]
GH2 (1): WP3W18E06_25890 (LacZ) [BBQ89461.1]
GH3 (2): WP3W18E06_16450 [BBQ88517.1]; WP3W18E06_32630 (NagZ) [BBQ90135.1]
GH4 (1): WP3W18E06_48290 [BBQ91701.1]
GH5 (1): WP3W18E06_26490 [BBQ89521.1]
GH8 (1): WP3W18E06_02610 [BBQ87133.1]
GH13 (3): WP3W18E06_02050 (MalS) [BBQ87077.1]; WP3W18E06_19040 (fragment) [BBQ88776.1]; WP3W18E06_19050 (fragment) [BBQ88777.1]
GH23 (2): WP3W18E06_45790 [BBQ91451.1]; WP3W18E06_07950 (MltC) [BBQ87667.1]
GH23+CBM50+CBM50 (1): WP3W18E06_43240 (MltD) [BBQ91196.1]
GH24 (4): WP3W18E06_25440 [BBQ89416.1]; WP3W18E06_34950 [BBQ90367.1]; WP3W18E06_18550 [BBQ88727.1]; WP3W18E06_12450 [BBQ88117.1]
GH31 (1): WP3W18E06_36490 [BBQ90521.1]
GH32 (1): WP3W18E06_P30290 [BBQ92556.1]
GH36 (2): WP3W18E06_06250 [BBQ87497.1]; WP3W18E06_51850 [BBQ92057.1]
GH37 (1): WP3W18E06_20440 (TreA) [BBQ88916.1]
GH43 (1): WP3W18E06_44570 [BBQ91329.1]
GH43+CBM91 (2): WP3W18E06_47440 [BBQ91616.1]; WP3W18E06_47900 (YagH) [BBQ91662.1]
GH53 (1): WP3W18E06_41220 [BBQ90994.1]
GH77 (1): WP3W18E06_03770 (MalQ) [BBQ87249.1]
GH78 (1): WP3W18E06_28290 (Ram2) [BBQ89701.1]
GH88 (1): WP3W18E06_07680 [BBQ87640.1]
GH102 (1): WP3W18E06_09840 (MltA) [BBQ87856.1]
GH103 (1): WP3W18E06_11170 [BBQ87989.1]
GH105 (1): WP3W18E06_19370 [BBQ88809.1]
GH127 (1): WP3W18E06_01870 [BBQ87059.1]
GH154 (1): WP3W18E06_07660 [BBQ87638.1]
GH186 (2): WP3W18E06_33060 (MdoG) [BBQ90178.1]; WP3W18E06_29000 (MdoD) [BBQ89772.1]
GHnc (5): WP3W18E06_30530 [BBQ89925.1]; WP3W18E06_02060 [BBQ87078.1]; WP3W18E06_P20730 [BBQ92481.1]; WP3W18E06_P11060 [BBQ92248.1]; WP3W18E06_32730 [BBQ90145.1]
GT2 (6): WP3W18E06_01490 [BBQ87021.1]; WP3W18E06_17200 [BBQ88592.1]; WP3W18E06_01470 [BBQ87019.1]; WP3W18E06_17440 (WbbN) [BBQ88616.1]; WP3W18E06_17260 (RgpB) [BBQ88598.1]; WP3W18E06_02460 [BBQ87118.1]
GT4 (3): WP3W18E06_01500 [BBQ87022.1]; WP3W18E06_17450 (WbbO) [BBQ88617.1]; WP3W18E06_01510 [BBQ87023.1]
GT5 (1): WP3W18E06_03690 (GlgA) [BBQ87241.1]
GT9 (3): WP3W18E06_01540 [BBQ87026.1]; WP3W18E06_01570 [BBQ87029.1]; WP3W18E06_01520 [BBQ87024.1]
GT20 (1): WP3W18E06_19340 (OtsA) [BBQ88806.1]
GT28 (1): WP3W18E06_44770 (MurG) (fragment) [BBQ91349.1]
GT35 (1): WP3W18E06_03700 [BBQ87242.1]
GT51 (2): WP3W18E06_27110 (fragment) [BBQ89583.1]; WP3W18E06_13500 [BBQ88222.1]
GT56 (1): WP3W18E06_51070 (WecF) [BBQ91979.1]
GT84+GH189+GH94 (1): WP3W18E06_29160 [BBQ89788.1]
GT119 (2): WP3W18E06_44780 (FtsW) [BBQ91350.1]; WP3W18E06_38120 [BBQ90684.1]
GT120 (1): WP3W18E06_51060 (WzyE) [BBQ91978.1]
GT121 (1): WP3W18E06_01550 [BBQ87027.1]
PL42 (5): WP3W18E06_12360 [BBQ88108.1]; WP3W18E06_18850 [BBQ88757.1]; WP3W18E06_34650 [BBQ90337.1]; WP3W18E06_25720 [BBQ89444.1]; WP3W18E06_10620 [BBQ87934.1]
CE4 (1): WP3W18E06_33770 [BBQ90249.1]
CE11 (1): WP3W18E06_44710 (LpxC) [BBQ91343.1]
CBM34+GH13 (1): WP3W18E06_42120 [BBQ91084.1]
CBM41+CBM48+GH13 (1): WP3W18E06_43830 [BBQ91255.1]
CBM48+GH13 (3): WP3W18E06_03670 (GlgX) [BBQ87239.1]; WP3W18E06_03660 (GlgB) [BBQ87238.1]; WP3W18E06_40500 (GlgB) [BBQ90922.1]
CBM50 (2): WP3W18E06_10490 (NlpD) [BBQ87921.1]; WP3W18E06_19550 [BBQ88827.1]